Alanine and Aspartate Metabolism in Thermophagus xiamenensis HS1
Subsystem of EMBL GEMs Thermophagus xiamenensis HS1, a genome-scale metabolic model of Thermophagus xiamenensis HS1. It holds 8 reactions and 12 genes.
The model file names no subsystems; reactions are grouped by the subsystem or pathway that their identifiers have in BiGG, VMH, KEGG or MetaCyc, so a group may be only a fragment of its pathway.

1. Alanine racemase, EC 5.1.1.1
   L-Alanine ⇌ D-Alanine  (cytosol)
   Genes: WP_010526472.1

2. L-alanine transaminase, EC 2.6.1.2
   2-Oxoglutarate + L-Alanine ⇌ L-Glutamate + Pyruvate  (cytosol)
   Genes: WP_010527531.1 or WP_010528518.1 or WP_010528795.1

3. Aspartate transaminase, EC 2.6.1.1
   2-Oxoglutarate + L-Aspartate ⇌ L-Glutamate + Oxaloacetate  (cytosol)
   Genes: WP_010526860.1 or WP_010526870.1 or WP_010527531.1 or WP_010528795.1

4. L-asparaginase, EC 3.5.1.38
   L-Asparagine + H2O → L-Aspartate + Ammonium  (periplasm)
   Genes: WP_010526262.1

5. L-asparaginase, EC 3.5.1.38
   L-Asparagine + H2O → L-Aspartate + Ammonium  (cytosol)
   Genes: WP_010526262.1

6. Asparagine synthase (glutamine-hydrolysing), EC 6.3.5.4
   L-Aspartate + ATP + L-Glutamine + H2O → AMP + L-Asparagine + L-Glutamate + H+ + Diphosphate  (cytosol)
   Genes: WP_010526027.1 or WP_010527938.1 or WP_010528671.1

7. Asparagine synthetase, EC 6.3.1.1
   L-Aspartate + ATP + Ammonium → AMP + L-Asparagine + H+ + Diphosphate  (cytosol)
   Genes: WP_029626676.1

8. L-aspartase, EC 4.3.1.1
   L-Aspartate → Fumarate + Ammonium  (cytosol)
   Genes: WP_010527274.1

Genes: WP_010526472.1, WP_010527531.1, WP_010528518.1, WP_010528795.1, WP_010526262.1, WP_010526027.1, WP_010527938.1, WP_010528671.1, WP_029626676.1, WP_010527274.1, WP_010526860.1, WP_010526870.1